Organism: Setaria italica
Source: PlantRegMap (part 2 of 2)
Method: promoter motif matches that lie in conserved elements or pass the FunTFBS conservation filter

Targets with a motif in a conserved element, continued:
Seita.4G057800, Seita.4G057900, Seita.4G058000, Seita.4G058100, Seita.4G058800, Seita.4G060000, Seita.4G060900, Seita.4G067700, Seita.4G070000, Seita.4G070400, Seita.4G070600, Seita.4G070900, Seita.4G071000, Seita.4G072900, Seita.4G073800, Seita.4G077400, Seita.4G079200, Seita.4G081200, Seita.4G085400, Seita.4G088200, Seita.4G090200, Seita.4G090300, Seita.4G092000, Seita.4G092500, Seita.4G095000,
Seita.4G095100, Seita.4G095200, Seita.4G096700, Seita.4G104400, Seita.4G104800, Seita.4G105400, Seita.4G108200, Seita.4G108500, Seita.4G110200, Seita.4G110300, Seita.4G111400, Seita.4G112400, Seita.4G115900, Seita.4G117500, Seita.4G124000, Seita.4G136900, Seita.4G142300, Seita.4G147300, Seita.4G161200, Seita.4G166100, Seita.4G167800, Seita.4G168200, Seita.4G168300, Seita.4G168400, Seita.4G173000,
Seita.4G180900, Seita.4G181600, Seita.4G186800, Seita.4G186900, Seita.4G187200, Seita.4G187800, Seita.4G188400, Seita.4G188500, Seita.4G189600, Seita.4G190500, Seita.4G192500, Seita.4G196400, Seita.4G199400, Seita.4G202000, Seita.4G202300, Seita.4G204200, Seita.4G204600, Seita.4G206500, Seita.4G207200, Seita.4G208100, Seita.4G209500, Seita.4G210300, Seita.4G210400, Seita.4G210700, Seita.4G211100,
Seita.4G211200, Seita.4G212200, Seita.4G212500, Seita.4G216500, Seita.4G216600, Seita.4G220700, Seita.4G221300, Seita.4G221800, Seita.4G222300, Seita.4G224400, Seita.4G224500, Seita.4G224700, Seita.4G225800, Seita.4G226300, Seita.4G237800, Seita.4G239100, Seita.4G239200, Seita.4G240800, Seita.4G241800, Seita.4G242200, Seita.4G248900, Seita.4G249700, Seita.4G250000, Seita.4G250700, Seita.4G251700,
Seita.4G252800, Seita.4G252900, Seita.4G254600, Seita.4G258100, Seita.4G260200, Seita.4G260300, Seita.4G261100, Seita.4G261400, Seita.4G261600, Seita.4G261800, Seita.4G261900, Seita.4G267000, Seita.4G269100, Seita.4G270800, Seita.4G275700, Seita.4G276200, Seita.4G277100, Seita.4G277300, Seita.4G277600, Seita.4G277800, Seita.4G279000, Seita.4G280700, Seita.4G282000, Seita.4G282200, Seita.4G283400,
Seita.4G283500, Seita.4G290500, Seita.4G291600, Seita.5G003200, Seita.5G003300, Seita.5G011900, Seita.5G024000, Seita.5G026800, Seita.5G028100, Seita.5G028600, Seita.5G029000, Seita.5G029500, Seita.5G030400, Seita.5G033900, Seita.5G036900, Seita.5G037300, Seita.5G037400, Seita.5G041000, Seita.5G042800, Seita.5G042900, Seita.5G043000, Seita.5G044500, Seita.5G044700, Seita.5G045100, Seita.5G048100,
Seita.5G048300, Seita.5G052000, Seita.5G052800, Seita.5G055000, Seita.5G055200, Seita.5G056900, Seita.5G058400, Seita.5G058600, Seita.5G058700, Seita.5G059300, Seita.5G063900, Seita.5G065600, Seita.5G071200, Seita.5G071300, Seita.5G071400, Seita.5G074600, Seita.5G075200, Seita.5G081400, Seita.5G087300, Seita.5G089500, Seita.5G089600, Seita.5G093100, Seita.5G093300, Seita.5G097700, Seita.5G105000,
Seita.5G105100, Seita.5G105500, Seita.5G106200, Seita.5G107600, Seita.5G112600, Seita.5G114200, Seita.5G114600, Seita.5G114700, Seita.5G116000, Seita.5G117500, Seita.5G117900, Seita.5G118400, Seita.5G119300, Seita.5G120200, Seita.5G121300, Seita.5G122400, Seita.5G122800, Seita.5G122900, Seita.5G123300, Seita.5G123500, Seita.5G123800, Seita.5G124900, Seita.5G125400, Seita.5G129200, Seita.5G129300,
Seita.5G129700, Seita.5G130000, Seita.5G135500, Seita.5G139900, Seita.5G141400, Seita.5G141500, Seita.5G144700, Seita.5G152300, Seita.5G154500, Seita.5G158100, Seita.5G161200, Seita.5G165500, Seita.5G166500, Seita.5G172800, Seita.5G173800, Seita.5G176400, Seita.5G176600, Seita.5G176700, Seita.5G178100, Seita.5G182900, Seita.5G192100, Seita.5G195300, Seita.5G195500, Seita.5G197900, Seita.5G204300,
Seita.5G214100, Seita.5G214200, Seita.5G222100, Seita.5G222800, Seita.5G224400, Seita.5G229100, Seita.5G229200, Seita.5G229700, Seita.5G231300, Seita.5G232300, Seita.5G247600, Seita.5G252800, Seita.5G255700, Seita.5G256800, Seita.5G257000, Seita.5G258200, Seita.5G261100, Seita.5G263600, Seita.5G269200, Seita.5G271300, Seita.5G273400, Seita.5G275800, Seita.5G279400, Seita.5G280700, Seita.5G280900,
Seita.5G282900, Seita.5G283100, Seita.5G284000, Seita.5G284500, Seita.5G288800, Seita.5G289600, Seita.5G290300, Seita.5G295200, Seita.5G300000, Seita.5G301000, Seita.5G304200, Seita.5G305100, Seita.5G306300, Seita.5G309200, Seita.5G310300, Seita.5G310400, Seita.5G313700, Seita.5G314200, Seita.5G314400, Seita.5G316500, Seita.5G316600, Seita.5G317200, Seita.5G318100, Seita.5G320200, Seita.5G320500,
Seita.5G320600, Seita.5G321000, Seita.5G322100, Seita.5G323000, Seita.5G324100, Seita.5G327300, Seita.5G327700, Seita.5G330700, Seita.5G332000, Seita.5G332800, Seita.5G335300, Seita.5G336100, Seita.5G337100, Seita.5G339600, Seita.5G339700, Seita.5G341000, Seita.5G341800, Seita.5G344900, Seita.5G347700, Seita.5G348300, Seita.5G349800, Seita.5G350300, Seita.5G350800, Seita.5G351500, Seita.5G354500,
Seita.5G354600, Seita.5G355300, Seita.5G356000, Seita.5G356500, Seita.5G357700, Seita.5G358800, Seita.5G359400, Seita.5G361000, Seita.5G365000, Seita.5G371400, Seita.5G374200, Seita.5G374500, Seita.5G375300, Seita.5G375500, Seita.5G376900, Seita.5G379700, Seita.5G380900, Seita.5G381000, Seita.5G383900, Seita.5G385500, Seita.5G388000, Seita.5G388700, Seita.5G388800, Seita.5G390300, Seita.5G395000,
Seita.5G395400, Seita.5G395700, Seita.5G400100, Seita.5G400600, Seita.5G401600, Seita.5G404700, Seita.5G405700, Seita.5G406300, Seita.5G406500, Seita.5G407700, Seita.5G411900, Seita.5G415100, Seita.5G416600, Seita.5G416800, Seita.5G422400, Seita.5G423900, Seita.5G424500, Seita.5G424700, Seita.5G427100, Seita.5G433000, Seita.5G435300, Seita.5G438700, Seita.5G442100, Seita.5G444200, Seita.5G450700,
Seita.5G453800, Seita.5G453900, Seita.5G457500, Seita.5G459000, Seita.5G459300, Seita.5G460300, Seita.5G461800, Seita.5G462100, Seita.5G464400, Seita.5G464900, Seita.5G465300, Seita.5G466600, Seita.5G467000, Seita.5G467200, Seita.5G467400, Seita.5G469100, Seita.6G000900, Seita.6G002400, Seita.6G002500, Seita.6G005900, Seita.6G006900, Seita.6G007000, Seita.6G010300, Seita.6G012900, Seita.6G013600,
Seita.6G021600, Seita.6G024100, Seita.6G025100, Seita.6G027400, Seita.6G027700, Seita.6G031300, Seita.6G037000, Seita.6G042200, Seita.6G050000, Seita.6G050200, Seita.6G050300, Seita.6G057100, Seita.6G058200, Seita.6G058700, Seita.6G059800, Seita.6G059900, Seita.6G060400, Seita.6G062200, Seita.6G062500, Seita.6G062600, Seita.6G062700, Seita.6G062800, Seita.6G063200, Seita.6G064400, Seita.6G065700,
Seita.6G068800, Seita.6G068900, Seita.6G069400, Seita.6G069500, Seita.6G071100, Seita.6G075100, Seita.6G076000, Seita.6G080400, Seita.6G081100, Seita.6G081900, Seita.6G083700, Seita.6G084600, Seita.6G084700, Seita.6G085100, Seita.6G085200, Seita.6G085800, Seita.6G088800, Seita.6G089400, Seita.6G092600, Seita.6G093300, Seita.6G097200, Seita.6G108900, Seita.6G111000, Seita.6G111500, Seita.6G111600,
Seita.6G113200, Seita.6G123100, Seita.6G126100, Seita.6G128200, Seita.6G128500, Seita.6G132700, Seita.6G136400, Seita.6G138300, Seita.6G141100, Seita.6G143300, Seita.6G145200, Seita.6G146900, Seita.6G155200, Seita.6G156600, Seita.6G156700, Seita.6G157400, Seita.6G158200, Seita.6G160000, Seita.6G161800, Seita.6G162600, Seita.6G163300, Seita.6G167800, Seita.6G168700, Seita.6G171200, Seita.6G173400,
Seita.6G178200, Seita.6G180600, Seita.6G181500, Seita.6G183400, Seita.6G184900, Seita.6G187200, Seita.6G187500, Seita.6G187800, Seita.6G190000, Seita.6G192500, Seita.6G193700, Seita.6G194600, Seita.6G197500, Seita.6G204200, Seita.6G204500, Seita.6G209400, Seita.6G211500, Seita.6G218500, Seita.6G219600, Seita.6G220000, Seita.6G221100, Seita.6G222100, Seita.6G223100, Seita.6G223200, Seita.6G224200,
Seita.6G224900, Seita.6G225600, Seita.6G231300, Seita.6G231500, Seita.6G231600, Seita.6G234900, Seita.6G237500, Seita.6G239000, Seita.6G245500, Seita.6G247500, Seita.6G250100, Seita.6G251400, Seita.6G253600, Seita.6G253900, Seita.7G000100, Seita.7G000200, Seita.7G000300, Seita.7G000400, Seita.7G000500, Seita.7G000600, Seita.7G000700, Seita.7G000800, Seita.7G001000, Seita.7G001600, Seita.7G005100,
Seita.7G005400, Seita.7G014200, Seita.7G016800, Seita.7G016900, Seita.7G026800, Seita.7G035900, Seita.7G036600, Seita.7G039900, Seita.7G041000, Seita.7G045600, Seita.7G046600, Seita.7G048100, Seita.7G048200, Seita.7G053200, Seita.7G056400, Seita.7G057600, Seita.7G059000, Seita.7G063800, Seita.7G064700, Seita.7G064800, Seita.7G067000, Seita.7G067200, Seita.7G067300, Seita.7G069500, Seita.7G072600,
Seita.7G074600, Seita.7G075200, Seita.7G076900, Seita.7G077000, Seita.7G077200, Seita.7G077400, Seita.7G078500, Seita.7G078800, Seita.7G081400, Seita.7G082100, Seita.7G084200, Seita.7G084900, Seita.7G087200, Seita.7G089100, Seita.7G089300, Seita.7G094300, Seita.7G096500, Seita.7G098100, Seita.7G099100, Seita.7G099800, Seita.7G099900, Seita.7G100100, Seita.7G100800, Seita.7G101300, Seita.7G101400,
Seita.7G104500, Seita.7G104600, Seita.7G105100, Seita.7G111500, Seita.7G112500, Seita.7G113000, Seita.7G113400, Seita.7G115700, Seita.7G117400, Seita.7G121200, Seita.7G123800, Seita.7G123900, Seita.7G126300, Seita.7G128200, Seita.7G131800, Seita.7G131900, Seita.7G132000, Seita.7G132500, Seita.7G132900, Seita.7G134600, Seita.7G136000, Seita.7G136300, Seita.7G140200, Seita.7G142500, Seita.7G144000,
Seita.7G144300, Seita.7G146100, Seita.7G147700, Seita.7G148900, Seita.7G150800, Seita.7G153200, Seita.7G159300, Seita.7G160800, Seita.7G164700, Seita.7G168600, Seita.7G171000, Seita.7G172600, Seita.7G173000, Seita.7G175400, Seita.7G176800, Seita.7G177800, Seita.7G178500, Seita.7G184300, Seita.7G185100, Seita.7G185900, Seita.7G186900, Seita.7G187400, Seita.7G187600, Seita.7G188100, Seita.7G188500,
Seita.7G188800, Seita.7G190200, Seita.7G191200, Seita.7G197500, Seita.7G198600, Seita.7G199500, Seita.7G201400, Seita.7G205000, Seita.7G206200, Seita.7G208400, Seita.7G213200, Seita.7G213300, Seita.7G213400, Seita.7G214400, Seita.7G218900, Seita.7G220200, Seita.7G223400, Seita.7G226800, Seita.7G229400, Seita.7G230800, Seita.7G231100, Seita.7G231700, Seita.7G232600, Seita.7G232800, Seita.7G234000,
Seita.7G234700, Seita.7G247900, Seita.7G249000, Seita.7G253600, Seita.7G254400, Seita.7G255300, Seita.7G259900, Seita.7G260500, Seita.7G261700, Seita.7G262400, Seita.7G264200, Seita.7G264500, Seita.7G264700, Seita.7G267100, Seita.7G267200, Seita.7G268400, Seita.7G269200, Seita.7G270700, Seita.7G272300, Seita.7G279900, Seita.7G281900, Seita.7G282400, Seita.7G282900, Seita.7G283200, Seita.7G283300,
Seita.7G284400, Seita.7G284500, Seita.7G284600, Seita.7G289000, Seita.7G289100, Seita.7G291600, Seita.7G295700, Seita.7G296800, Seita.7G297500, Seita.7G297600, Seita.7G305800, Seita.7G305900, Seita.7G310500, Seita.7G311500, Seita.7G313400, Seita.7G314700, Seita.7G315100, Seita.7G318800, Seita.7G322800, Seita.7G323600, Seita.7G324100, Seita.7G326300, Seita.7G326400, Seita.7G327900, Seita.7G328500,
Seita.7G328800, Seita.7G332900, Seita.7G333200, Seita.8G000500, Seita.8G000600, Seita.8G001000, Seita.8G001800, Seita.8G001900, Seita.8G003900, Seita.8G004000, Seita.8G007000, Seita.8G007700, Seita.8G009000, Seita.8G009700, Seita.8G009900, Seita.8G010800, Seita.8G012300, Seita.8G016600, Seita.8G016700, Seita.8G016800, Seita.8G020700, Seita.8G021600, Seita.8G022000, Seita.8G024900, Seita.8G027900,
Seita.8G029100, Seita.8G031100, Seita.8G034100, Seita.8G036400, Seita.8G037400, Seita.8G040600, Seita.8G048600, Seita.8G049500, Seita.8G065900, Seita.8G074800, Seita.8G081000, Seita.8G082900, Seita.8G101200, Seita.8G104600, Seita.8G105200, Seita.8G107700, Seita.8G109400, Seita.8G114100, Seita.8G116200, Seita.8G121000, Seita.8G137800, Seita.8G138600, Seita.8G140300, Seita.8G141000, Seita.8G143100,
Seita.8G145800, Seita.8G146900, Seita.8G158500, Seita.8G160300, Seita.8G163400, Seita.8G163600, Seita.8G163800, Seita.8G163900, Seita.8G167500, Seita.8G167700, Seita.8G170400, Seita.8G180900, Seita.8G193200, Seita.8G196600, Seita.8G199200, Seita.8G205700, Seita.8G216000, Seita.8G227500, Seita.8G247500, Seita.8G250300, Seita.8G250600, Seita.9G000200, Seita.9G000300, Seita.9G001300, Seita.9G001400,
Seita.9G001600, Seita.9G002600, Seita.9G003700, Seita.9G006100, Seita.9G006200, Seita.9G006600, Seita.9G006700, Seita.9G007300, Seita.9G007400, Seita.9G007900, Seita.9G009100, Seita.9G012100, Seita.9G014300, Seita.9G014900, Seita.9G017700, Seita.9G020800, Seita.9G023400, Seita.9G023600, Seita.9G025000, Seita.9G026300, Seita.9G028100, Seita.9G028200, Seita.9G028400, Seita.9G029900, Seita.9G035800,
Seita.9G036300, Seita.9G036600, Seita.9G039100, Seita.9G039700, Seita.9G040100, Seita.9G040800, Seita.9G040900, Seita.9G044700, Seita.9G046600, Seita.9G047300, Seita.9G047500, Seita.9G048500, Seita.9G049900, Seita.9G052100, Seita.9G052200, Seita.9G053600, Seita.9G056000, Seita.9G057600, Seita.9G061300, Seita.9G061600, Seita.9G062400, Seita.9G063600, Seita.9G067200, Seita.9G068300, Seita.9G072600,
Seita.9G074400, Seita.9G076500, Seita.9G077900, Seita.9G078400, Seita.9G080500, Seita.9G081100, Seita.9G082000, Seita.9G082600, Seita.9G082800, Seita.9G084400, Seita.9G086400, Seita.9G087600, Seita.9G087700, Seita.9G090100, Seita.9G090800, Seita.9G091900, Seita.9G092600, Seita.9G093600, Seita.9G093700, Seita.9G095700, Seita.9G095800, Seita.9G098100, Seita.9G099500, Seita.9G100100, Seita.9G100200,
Seita.9G100900, Seita.9G101600, Seita.9G105300, Seita.9G108600, Seita.9G110500, Seita.9G112000, Seita.9G114000, Seita.9G115800, Seita.9G119200, Seita.9G119400, Seita.9G119900, Seita.9G124100, Seita.9G130700, Seita.9G130800, Seita.9G131000, Seita.9G134000, Seita.9G137400, Seita.9G142000, Seita.9G145300, Seita.9G145900, Seita.9G147000, Seita.9G147100, Seita.9G147700, Seita.9G152900, Seita.9G154200,
Seita.9G154600, Seita.9G155300, Seita.9G155800, Seita.9G156600, Seita.9G159800, Seita.9G165300, Seita.9G165600, Seita.9G166300, Seita.9G168700, Seita.9G169500, Seita.9G171000, Seita.9G172200, Seita.9G172300, Seita.9G172900, Seita.9G174300, Seita.9G176300, Seita.9G178800, Seita.9G180300, Seita.9G180600, Seita.9G180700, Seita.9G183600, Seita.9G185300, Seita.9G190200, Seita.9G195800, Seita.9G196100,
Seita.9G196200, Seita.9G196300, Seita.9G196900, Seita.9G203000, Seita.9G203600, Seita.9G207000, Seita.9G207400, Seita.9G212100, Seita.9G213200, Seita.9G213500, Seita.9G213800, Seita.9G213900, Seita.9G214600, Seita.9G214900, Seita.9G215000, Seita.9G220300, Seita.9G222400, Seita.9G224100, Seita.9G224700, Seita.9G227300, Seita.9G227500, Seita.9G228900, Seita.9G229600, Seita.9G231300, Seita.9G231600,
Seita.9G233500, Seita.9G237800, Seita.9G239400, Seita.9G244900, Seita.9G247000, Seita.9G249400, Seita.9G251200, Seita.9G254500, Seita.9G255600, Seita.9G256300, Seita.9G259500, Seita.9G260600, Seita.9G261900, Seita.9G264300, Seita.9G265900, Seita.9G280900, Seita.9G281300, Seita.9G283100, Seita.9G283800, Seita.9G285300, Seita.9G289600, Seita.9G295900, Seita.9G305100, Seita.9G305300, Seita.9G305700,
Seita.9G307000, Seita.9G310700, Seita.9G314400, Seita.9G314500, Seita.9G317100, Seita.9G318700, Seita.9G321600, Seita.9G328300, Seita.9G328800, Seita.9G329100, Seita.9G329200, Seita.9G337600, Seita.9G337700, Seita.9G340000, Seita.9G340400, Seita.9G349600, Seita.9G353400, Seita.9G355900, Seita.9G358800, Seita.9G364700, Seita.9G375800, Seita.9G376100, Seita.9G380800, Seita.9G393600, Seita.9G395400,
Seita.9G399300, Seita.9G399500, Seita.9G401900, Seita.9G403000, Seita.9G404400, Seita.9G406000, Seita.9G406100, Seita.9G407200, Seita.9G409700, Seita.9G410200, Seita.9G411000, Seita.9G411300, Seita.9G411400, Seita.9G412800, Seita.9G413000, Seita.9G413600, Seita.9G414400, Seita.9G414500, Seita.9G414600, Seita.9G414800, Seita.9G416600, Seita.9G421200, Seita.9G425500, Seita.9G425600, Seita.9G427100,
Seita.9G428800, Seita.9G428900, Seita.9G432400, Seita.9G432500, Seita.9G433900, Seita.9G436100, Seita.9G437200, Seita.9G438200, Seita.9G438300, Seita.9G438700, Seita.9G440400, Seita.9G441500, Seita.9G441700, Seita.9G443600, Seita.9G445300, Seita.9G445900, Seita.9G448800, Seita.9G449900, Seita.9G454600, Seita.9G455600, Seita.9G455700, Seita.9G456100, Seita.9G456700, Seita.9G458400, Seita.9G460500,
Seita.9G461500, Seita.9G461600, Seita.9G463400, Seita.9G464300, Seita.9G464400, Seita.9G468800, Seita.9G468900, Seita.9G473900, Seita.9G474000, Seita.9G476600, Seita.9G479300, Seita.9G485000, Seita.9G485200, Seita.9G485400, Seita.9G488500, Seita.9G489600, Seita.9G489900, Seita.9G490000, Seita.9G491400, Seita.9G495600, Seita.9G497100, Seita.9G498000, Seita.9G499500, Seita.9G501200, Seita.9G501400,
Seita.9G501600, Seita.9G501700, Seita.9G502600, Seita.9G503600, Seita.9G507800, Seita.9G509600, Seita.9G512600, Seita.9G514100, Seita.9G515400, Seita.9G515600, Seita.9G515800, Seita.9G515900, Seita.9G517400, Seita.9G521400, Seita.9G524300, Seita.9G526300, Seita.9G528300, Seita.9G529800, Seita.9G530800, Seita.9G531700, Seita.9G540400, Seita.9G540600, Seita.9G540700, Seita.9G542800, Seita.9G543100,
Seita.9G543500, Seita.9G543800, Seita.9G543900, Seita.9G544700, Seita.9G546500, Seita.9G548200, Seita.9G548300, Seita.9G549200, Seita.9G549600, Seita.9G558200, Seita.9G559800, Seita.9G560800, Seita.9G562900, Seita.9G563600, Seita.9G565200, Seita.9G566300, Seita.9G569100, Seita.9G569200, Seita.9G572300, Seita.9G574900, Seita.9G575000, Seita.9G575300, Seita.9G575800, Seita.9G575900, Seita.9G578500,
Seita.9G579500, Seita.9G579900, Seita.9G580200, Seita.J003800, Seita.J005200, Seita.J008300

Regulon: Seita.1G351800 targets
